Organism: Paracoccus aurantiacus. Proteins placed by automatic annotation (unreviewed entries).

Sub-pathway: 2-hydroxy-3-oxosuccinate from L-tartrate
Step 1 of 1: tartrate dehydrogenase (EC 1.1.1.93); D-malate dehydrogenase (decarboxylating) (EC 1.1.1.83); tartrate decarboxylase (EC 4.1.1.73). Genes: FQV27_00265 (A0A5C6S777)
  (2R,3R)-tartrate + NAD(+) = 2-hydroxy-3-oxosuccinate + NADH + H(+) [RHEA:15209]
  (R)-malate + NAD(+) = pyruvate + CO2 + NADH [RHEA:18365]
  (2R,3R)-tartrate + H(+) = (R)-glycerate + CO2 [RHEA:13317]
  tartrate + NAD(+) = 2-hydroxy-3-oxosuccinate + NADH + H(+) [RHEA:18853]
  (2R,3S)-tartrate + NAD(+) = 2-hydroxy-3-oxosuccinate + NADH + H(+) [RHEA:16457]
Step 1 of 1: tartrate dehydrogenase (EC 1.1.1.93); D-malate dehydrogenase (decarboxylating) (EC 1.1.1.83); tartrate decarboxylase (EC 4.1.1.73). Genes: FQV27_00260 (A0A5C6S7E1)
  (2R,3R)-tartrate + NAD(+) = 2-hydroxy-3-oxosuccinate + NADH + H(+) [RHEA:15209]
  (R)-malate + NAD(+) = pyruvate + CO2 + NADH [RHEA:18365]
  tartrate + NAD(+) = 2-hydroxy-3-oxosuccinate + NADH + H(+) [RHEA:18853]
  (2R,3S)-tartrate + NAD(+) = 2-hydroxy-3-oxosuccinate + NADH + H(+) [RHEA:16457]
  (2R,3R)-tartrate + H(+) = (R)-glycerate + CO2 [RHEA:13317]

Pathway: tartrate degradation (carbohydrate acid metabolism) in Paracoccus aurantiacus.
